A KEGG organism pathway
Organism: Mollisia scopiformis (Eukaryotes > Fungi > Ascomycetes > Leotiomycetes)
Projected from a reference pathway through KEGG orthologs, so not all of it need apply to this organism.

[Reaction sequence 1]
Step 1: L-Glutamate => 4-Aminobutanoate. L-Glutamate <=> 4-Aminobutanoate + CO2 (R00261, EC 4.1.1.15). Catalysed by glutamate decarboxylase: LY89DRAFT_181885, LY89DRAFT_576011, LY89DRAFT_723325.
Step 2: 4-Aminobutanoate <=> Succinate semialdehyde. 4-Aminobutanoate + 2-Oxoglutarate <=> Succinate semialdehyde + L-Glutamate (R01648, EC 2.6.1.19). Catalysed by 4-aminobutyrate aminotransferase: LY89DRAFT_688381; 4-aminobutyrate aminotransferase / (S)-3-amino-2-methylpropionate transaminase: LY89DRAFT_687740.
Step 3: Succinate semialdehyde => Succinate. Succinate semialdehyde + NAD+ + H2O <=> Succinate + NADH + H+ (R00713, EC 1.2.1.16). Catalysed by succinate-semialdehyde dehydrogenase / glutarate-semialdehyde dehydrogenase: LY89DRAFT_662489, LY89DRAFT_779020. Alternatively: Succinate semialdehyde + NADP+ + H2O <=> Succinate + NADPH + H+ (R00714, EC 1.2.1.16, 1.2.1.79). Catalysed by succinate-semialdehyde dehydrogenase / glutarate-semialdehyde dehydrogenase: LY89DRAFT_662489, LY89DRAFT_779020.

[Further reactions]
  L-Glutamate <=> Ammonia + 2-Oxoglutarate. L-Glutamate + NAD+ + H2O <=> 2-Oxoglutarate + Ammonia + NADH + H+ (R00243, EC 1.4.1.2). Catalysed by glutamate dehydrogenase: LY89DRAFT_666851.
  L-Glutamine + 2-Oxoglutarate => L-Glutamate. 2 L-Glutamate + NAD+ <=> L-Glutamine + 2-Oxoglutarate + NADH + H+ (R00093, EC 1.4.1.14). Catalysed by glutamate synthase (NADH): LY89DRAFT_691010.
  L-Glutamate <=> Ammonia + 2-Oxoglutarate. L-Glutamate + NADP+ + H2O <=> 2-Oxoglutarate + Ammonia + NADPH + H+ (R00248, EC 1.4.1.4). Catalysed by glutamate dehydrogenase (NADP+): LY89DRAFT_457222.
  L-Glutamate => L-Glutamine. ATP + L-Glutamate + Ammonia <=> ADP + Orthophosphate + L-Glutamine (R00253, EC 6.3.1.2). Catalysed by glutamine synthetase: LY89DRAFT_684093, LY89DRAFT_693618.
  L-Glutamine => Ammonia + L-Glutamate. L-Glutamine + H2O <=> L-Glutamate + Ammonia (R00256, EC 6.3.5.5). Catalysed by carbamoyl-phosphate synthase large subunit: LY89DRAFT_703280; carbamoyl-phosphate synthase small subunit: LY89DRAFT_589842; carbamoyl-phosphate synthase / aspartate carbamoyltransferase: LY89DRAFT_790580.
  L-Glutamine => Carbamoyl phosphate. 2 ATP + L-Glutamine + HCO3- + H2O <=> 2 ADP + Orthophosphate + L-Glutamate + Carbamoyl phosphate (R00575, EC 6.3.5.5). Catalysed by carbamoyl-phosphate synthase large subunit: LY89DRAFT_703280; carbamoyl-phosphate synthase small subunit: LY89DRAFT_589842; carbamoyl-phosphate synthase / aspartate carbamoyltransferase: LY89DRAFT_790580.
  2-Oxoglutaramate => 2-Oxoglutarate. 2-Oxoglutaramate + H2O <=> 2-Oxoglutarate + Ammonia (R00269, EC 3.5.1.3). Catalysed by omega-amidase: LY89DRAFT_696413.
  L-Glutamine => D-Glucosamine 6-phosphate. L-Glutamine + D-Fructose 6-phosphate <=> L-Glutamate + D-Glucosamine 6-phosphate (R00768, EC 2.6.1.16). Catalysed by glutamine---fructose-6-phosphate transaminase (isomerizing): LY89DRAFT_297647.
  L-Glutamine => 5-Phosphoribosylamine. 5-Phosphoribosylamine + Diphosphate + L-Glutamate <=> L-Glutamine + 5-Phospho-alpha-D-ribose 1-diphosphate + H2O (R01072, EC 2.4.2.14). Catalysed by amidophosphoribosyltransferase: LY89DRAFT_663969, LY89DRAFT_722307.
  (S)-1-Pyrroline-5-carboxylate <=> L-Glutamate. (S)-1-Pyrroline-5-carboxylate + NAD+ + 2 H2O <=> L-Glutamate + NADH + H+ (R00707, EC 1.2.1.88). Catalysed by 1-pyrroline-5-carboxylate dehydrogenase: LY89DRAFT_691278.
  (S)-1-Pyrroline-5-carboxylate <=> L-Glutamate. (S)-1-Pyrroline-5-carboxylate + NADP+ + 2 H2O <=> L-Glutamate + NADPH + H+ (R00708, EC 1.2.1.88). Catalysed by 1-pyrroline-5-carboxylate dehydrogenase: LY89DRAFT_691278.
  L-Alanine <=> Pyruvate. L-Alanine + 2-Oxoglutarate <=> Pyruvate + L-Glutamate (R00258, EC 2.6.1.2). Catalysed by alanine transaminase: LY89DRAFT_756619.
  L-Alanine => Pyruvate. L-Alanine + Glyoxylate <=> Pyruvate + Glycine (R00369, EC 2.6.1.44). Catalysed by alanine-glyoxylate transaminase / serine-glyoxylate transaminase / serine-pyruvate transaminase: LY89DRAFT_668516.
  2-Oxosuccinamate => Oxaloacetate. 2-Oxosuccinamate + H2O <=> Oxaloacetate + Ammonia (R00348, EC 3.5.1.3). Catalysed by omega-amidase: LY89DRAFT_696413.
  L-Aspartate <=> Oxaloacetate. L-Aspartate + 2-Oxoglutarate <=> Oxaloacetate + L-Glutamate (R00355, EC 2.6.1.1). Catalysed by aspartate aminotransferase, cytoplasmic: LY89DRAFT_586788, LY89DRAFT_636034; aspartate aminotransferase, mitochondrial: LY89DRAFT_784954.
  L-Aspartate => Oxaloacetate. L-Aspartate + H2O + Oxygen <=> Oxaloacetate + Ammonia + Hydrogen peroxide (R00357, EC 1.4.3.2). Catalysed by L-amino-acid oxidase: LY89DRAFT_790482.
  L-Asparagine => L-Aspartate. L-Asparagine + H2O <=> L-Aspartate + Ammonia (R00485, EC 3.5.1.1). Catalysed by L-asparaginase: LY89DRAFT_206351, LY89DRAFT_578129.
  L-Aspartate <=> L-Asparagine. ATP + L-Aspartate + L-Glutamine + H2O <=> AMP + Diphosphate + L-Asparagine + L-Glutamate (R00578, EC 6.3.5.4). Catalysed by asparagine synthase (glutamine-hydrolysing): LY89DRAFT_673923.
  L-Aspartate => N6-(1,2-Dicarboxyethyl)-AMP. GTP + IMP + L-Aspartate <=> GDP + Orthophosphate + N6-(1,2-Dicarboxyethyl)-AMP (R01135, EC 6.3.4.4). Catalysed by adenylosuccinate synthase: LY89DRAFT_681477.
  N6-(1,2-Dicarboxyethyl)-AMP => Fumarate. N6-(1,2-Dicarboxyethyl)-AMP <=> Fumarate + AMP (R01083, EC 4.3.2.2). Catalysed by adenylosuccinate lyase: LY89DRAFT_691400.
  L-Aspartate => N-Carbamoyl-L-aspartate. Carbamoyl phosphate + L-Aspartate <=> Orthophosphate + N-Carbamoyl-L-aspartate (R01397, EC 2.1.3.2). Catalysed by carbamoyl-phosphate synthase / aspartate carbamoyltransferase: LY89DRAFT_790580.
  L-Aspartate => N-(L-Arginino)succinate. ATP + L-Citrulline + L-Aspartate <=> AMP + Diphosphate + N-(L-Arginino)succinate (R01954, EC 6.3.4.5). Catalysed by argininosuccinate synthase: LY89DRAFT_682353.
  N-(L-Arginino)succinate => Fumarate. N-(L-Arginino)succinate <=> Fumarate + L-Arginine (R01086, EC 4.3.2.1). Catalysed by argininosuccinate lyase: LY89DRAFT_644167.

This pathway is Alanine, aspartate and glutamate metabolism - Mollisia scopiformis.
KEGG pathway psco00250
Class: Metabolism > Amino acid metabolism

[Modules complete in this genome]
  GABA (gamma-Aminobutyrate) shunt (M00027)
